Organism: Pseudoduganella lutea. Proteins placed by automatic annotation (unreviewed entries).

Member: molybdopterin synthase (EC 2.8.1.12). Genes: moaE (EWM63_22015, A0A4P6L7D9)
  2 [molybdopterin-synthase sulfur-carrier protein]-C-terminal-Gly-aminoethanethioate + cyclic pyranopterin phosphate + H2O = molybdopterin + 2 [molybdopterin-synthase sulfur-carrier protein]-C-terminal Gly-Gly + 2 H(+) [RHEA:26333]
Member: molybdopterin adenylyltransferase (EC 2.7.7.75). Genes: EWM63_16395 (A0A4P6L6H7)
  molybdopterin + ATP + H(+) = adenylyl-molybdopterin + diphosphate [RHEA:31331]
Member: molybdopterin molybdotransferase (EC 2.10.1.1). Genes: EWM63_27145 (A0A4V0Z499)
  adenylyl-molybdopterin + molybdate = Mo-molybdopterin + AMP + H(+) [RHEA:35047]
Member: GTP 3',8-cyclase (EC 4.1.99.22). Genes: moaA (EWM63_18900, A0A4P6L086)
  GTP + AH2 + S-adenosyl-L-methionine = (8S)-3',8-cyclo-7,8-dihydroguanosine 5'-triphosphate + 5'-deoxyadenosine + L-methionine + A + H(+) [RHEA:49576]
Member: cyclic pyranopterin monophosphate synthase (EC 4.6.1.17). Genes: moaC (EWM63_15860, A0A4P6KYJ8)
  (8S)-3',8-cyclo-7,8-dihydroguanosine 5'-triphosphate = cyclic pyranopterin phosphate + diphosphate [RHEA:49580]

Pathway: molybdopterin biosynthesis (cofactor biosynthesis) in Pseudoduganella lutea.
